Pyridoxine 5'-phosphate biosynthesis in Helicobacter saguini

Class: Cofactor biosynthesis. Proteins placed by automatic annotation (unreviewed entries).

Sub-pathway: pyridoxine 5'-phosphate from D-erythrose 4-phosphate
Step 5 of 5: pyridoxine 5'-phosphate synthase (EC 2.6.99.2). Genes: pdxJ (LS64_001890, A0A347VN64)
  3-amino-2-oxopropyl phosphate + 1-deoxy-D-xylulose 5-phosphate = pyridoxine 5'-phosphate + phosphate + 2 H2O + H(+) [RHEA:15265]
